EMBL GEMs Knoellia sinensis KCTC 19936: Folate Metabolism
Organism: Knoellia sinensis KCTC 19936
15 reactions and 11 genes.
The model file names no subsystems; reactions are grouped by the subsystem or pathway that their identifiers have in BiGG, VMH, KEGG or MetaCyc, so a group may be only a fragment of its pathway.

1. Glycolaldehyde dehydrogenase (GCALDD), EC 1.2.1.21
   Glycolaldehyde + H2O + NAD+ -> Glycolate + 2 H+ + NADH  (cytosol)
   Genes: WP_035918681.1

2. 2-amino-4-hydroxy-6-hydroxymethyldihydropteridine diphosphokinase (HPPK)
   ATP + 2 Amino 4 hydroxy 6 hydroxymethyl 7 8 dihydropteridine -> AMP + H+ + 2 Amino 4 hydroxy 6 hydroxymethyl 7 8 dihydropteridine diphosphate  (cytosol)
   Genes: WP_035916302.1

3. Dihydropteroate synthase (FOLD3), EC 2.5.1.15
   4-Aminobenzoate + 2 Amino 4 hydroxy 6 hydroxymethyl 7 8 dihydropteridine diphosphate -> Dihydropteroate + Diphosphate  (cytosol)
   Genes: WP_035912505.1 or WP_052109883.1

4. Dihydrofolate reductase (DHFOR2)
   7,8-Dihydrofolate + NADP+ <-> NADPH + Folate  (cytosol)
   Genes: WP_035910918.1

5. Folate reductase (FOLR2), EC 1.5.1.3
   NADPH + Folate -> 7,8-Dihydrofolate + NADP+  (cytosol)
   Genes: WP_035910918.1

6. Aminomethyltransferase (FOMETRi), EC 2.1.2.10
   5-Formyltetrahydrofolate + H+ -> H2O + 5,10-Methenyltetrahydrofolate  (cytosol)
   Genes: WP_035913967.1

7. Methenyltetrahydrofolate cyclohydrolase (MTHFC), EC 3.5.4.9
   H2O + 5,10-Methenyltetrahydrofolate <-> 10-Formyltetrahydrofolate + H+  (cytosol)
   Genes: WP_035914885.1

8. Formyltetrahydrofolate deformylase (FTHFD), EC 3.5.1.10
   10-Formyltetrahydrofolate + H2O -> Formate + H+ + 5,6,7,8-Tetrahydrofolate  (cytosol)
   Genes: WP_035913026.1

9. Glycine Cleavage System (GLYCL), EC 2.1.2.10
   Glycine + NAD+ + 5,6,7,8-Tetrahydrofolate -> CO2 + 5,10-Methylenetetrahydrofolate + NADH + Ammonium  (cytosol)
   Genes: WP_035914307.1

10. Methylenetetrahydrofolate dehydrogenase (NADP) (MTHFD), EC 1.5.1.5
   5,10-Methylenetetrahydrofolate + NADP+ <-> 5,10-Methenyltetrahydrofolate + NADPH  (cytosol)
   Genes: WP_035914885.1

11. Tetrahydrofolate aminomethyltransferase (THFAT), EC 2.1.2.10
   H2O + 5,10-Methenyltetrahydrofolate -> 5-Formyltetrahydrofolate + H+  (cytosol)

12. Methylenetetrahydrofolate dehydrogenase  NAD (MTHFD2i), EC 1.5.1.15
   5,10-Methylenetetrahydrofolate + NAD+ -> 5,10-Methenyltetrahydrofolate + NADH  (cytosol)
   Genes: WP_035914885.1 or WP_035917639.1

13. 5,10-methylenetetrahydrofolate reductase (NADH) (MTHFR2), EC 1.5.1.20
   2 H+ + 5,10-Methylenetetrahydrofolate + NADH -> 5-Methyltetrahydrofolate + NAD+  (cytosol)
   Genes: WP_035914035.1

14. 5,10-methylenetetrahydrofolate reductase (NADH) (MTHFR2_1), EC 1.5.1.20
   H+ + 5,10-Methylenetetrahydrofolate + NADH -> 5-Methyltetrahydrofolate + NAD+  (cytosol)
   Genes: WP_035914035.1

15. 5 10 methylenetetrahydrofolatereductase  NADPH (MTHFR3), EC 1.5.1.20
   2 H+ + 5,10-Methylenetetrahydrofolate + NADPH -> 5-Methyltetrahydrofolate + NADP+  (cytosol)
   Genes: WP_035914035.1

Genes: WP_035910918.1, WP_035912505.1, WP_052109883.1, WP_035913967.1, WP_035913026.1, WP_035918681.1, WP_035914307.1, WP_035916302.1, WP_035914885.1, WP_035917639.1, WP_035914035.1